# Phenylalanine, tyrosine and tryptophan biosynthesis - Methylotenera versatilis
KEGG pathway meh00400
Organism: Methylotenera versatilis (Prokaryotes > Bacteria > Betaproteobacteria > Methylotenera)
Genes are placed on KEGG's reference pathway by orthology. The organism may not use every step.
Class: Metabolism > Amino acid metabolism

Shikimate pathway, phosphoenolpyruvate + erythrose-4P => chorismate (module M00022, complete in this genome):
(1) Phosphoenolpyruvate + D-Erythrose 4-phosphate => 2-Dehydro-3-deoxy-D-arabino-heptonate 7-phosphate. Phosphoenolpyruvate + D-Erythrose 4-phosphate + H2O <=> 2-Dehydro-3-deoxy-D-arabino-heptonate 7-phosphate + Orthophosphate (R01826, EC 2.5.1.54). Catalysed by 3-deoxy-7-phosphoheptulonate synthase: M301_1190.
(2) 2-Dehydro-3-deoxy-D-arabino-heptonate 7-phosphate => 3-Dehydroquinate. 2-Dehydro-3-deoxy-D-arabino-heptonate 7-phosphate <=> 3-Dehydroquinate + Orthophosphate (R03083, EC 4.2.3.4). Catalysed by 3-dehydroquinate synthase: M301_2562.
(3) 3-Dehydroquinate <=> 3-Dehydroshikimate. 3-Dehydroquinate <=> 3-Dehydroshikimate + H2O (R03084, EC 4.2.1.10). Catalysed by 3-dehydroquinate dehydratase II: M301_0059.
(4) 3-Dehydroshikimate <=> Shikimate. Shikimate + NADP+ <=> 3-Dehydroshikimate + NADPH + H+ (R02413, EC 1.1.1.25). Catalysed by shikimate dehydrogenase: M301_1630, M301_2548.
(5) Shikimate => Shikimate 3-phosphate. ATP + Shikimate <=> ADP + Shikimate 3-phosphate (R02412, EC 2.7.1.71). Catalysed by shikimate kinase: M301_2563.
(6) Shikimate 3-phosphate <=> 5-O-(1-Carboxyvinyl)-3-phosphoshikimate. Phosphoenolpyruvate + Shikimate 3-phosphate <=> Orthophosphate + 5-O-(1-Carboxyvinyl)-3-phosphoshikimate (R03460, EC 2.5.1.19). Catalysed by 3-phosphoshikimate 1-carboxyvinyltransferase: M301_1612.
(7) 5-O-(1-Carboxyvinyl)-3-phosphoshikimate => Chorismate. 5-O-(1-Carboxyvinyl)-3-phosphoshikimate <=> Chorismate + Orthophosphate (R01714, EC 4.2.3.5). Catalysed by chorismate synthase: M301_0608.

Tryptophan biosynthesis, chorismate => tryptophan (module M00023, complete in this genome):
(1) Chorismate => Anthranilate. Chorismate + Ammonia <=> Anthranilate + Pyruvate + H2O (R00985, EC 4.1.3.27). Catalysed by anthranilate synthase component I: M301_2580; anthranilate synthase component II: M301_2579. Alternatively: Chorismate + L-Glutamine <=> Anthranilate + Pyruvate + L-Glutamate (R00986, EC 4.1.3.27). Catalysed by anthranilate synthase component I: M301_2580; anthranilate synthase component II: M301_2579.
(2) Anthranilate <=> N-(5-Phospho-D-ribosyl)anthranilate. N-(5-Phospho-D-ribosyl)anthranilate + Diphosphate <=> Anthranilate + 5-Phospho-alpha-D-ribose 1-diphosphate (R01073, EC 2.4.2.18). Catalysed by anthranilate phosphoribosyltransferase: M301_2578.
(3) N-(5-Phospho-D-ribosyl)anthranilate <=> 1-(2-Carboxyphenylamino)-1-deoxy-D-ribulose 5-phosphate (R03509, EC 5.3.1.24). Catalysed by phosphoribosylanthranilate isomerase: M301_1177.
(4) 1-(2-Carboxyphenylamino)-1-deoxy-D-ribulose 5-phosphate <=> Indoleglycerol phosphate. 1-(2-Carboxyphenylamino)-1-deoxy-D-ribulose 5-phosphate <=> Indoleglycerol phosphate + CO2 + H2O (R03508, EC 4.1.1.48). Catalysed by indole-3-glycerol phosphate synthase: M301_2576.
(5) Indoleglycerol phosphate <=> L-Tryptophan. L-Serine + Indoleglycerol phosphate <=> L-Tryptophan + D-Glyceraldehyde 3-phosphate + H2O (R02722, EC 4.2.1.20). Catalysed by tryptophan synthase alpha chain: M301_1179; tryptophan synthase beta chain: M301_1178.

Tyrosine biosynthesis, chorismate => HPP => tyrosine (module M00025, partly present):
(1) Chorismate <=> Prephenate (R01715, EC 5.4.99.5). Catalysed by chorismate mutase / prephenate dehydratase: M301_1188.
(2) Prephenate <=> 3-(4-Hydroxyphenyl)pyruvate. Prephenate + NAD+ <=> 3-(4-Hydroxyphenyl)pyruvate + CO2 + NADH + H+ (R01728, EC 1.3.1.12). Catalysed by prephenate dehydrogenase: M301_1611.
(3) 3-(4-Hydroxyphenyl)pyruvate <=> L-Tyrosine. L-Tyrosine + 2-Oxoglutarate <=> 3-(4-Hydroxyphenyl)pyruvate + L-Glutamate (R00734, EC 2.6.1.1, 2.6.1.9). Catalysed by aspartate aminotransferase: M301_1439; histidinol-phosphate aminotransferase: M301_0303, M301_1189.

Further reactions:
  Prephenate => Phenylpyruvate. Prephenate <=> Phenylpyruvate + H2O + CO2 (R01373, EC 4.2.1.51). Catalysed by chorismate mutase / prephenate dehydratase: M301_1188.
  Phenylpyruvate <=> L-Phenylalanine. L-Phenylalanine + 2-Oxoglutarate <=> Phenylpyruvate + L-Glutamate (R00694, EC 2.6.1.1, 2.6.1.9). Catalysed by aspartate aminotransferase: M301_1439; histidinol-phosphate aminotransferase: M301_0303, M301_1189.
  L-Arogenate => L-Phenylalanine. L-Arogenate <=> L-Phenylalanine + H2O + CO2 (R00691, EC 4.2.1.51). Catalysed by chorismate mutase / prephenate dehydratase: M301_1188.
  Chorismate => 3-Hydroxybenzoate. Chorismate <=> 3-Hydroxybenzoate + Pyruvate (R10597, EC 4.1.3.45). Catalysed by chorismate lyase / 3-hydroxybenzoate synthase: M301_2326.
  Indoleglycerol phosphate <=> Indole. Indoleglycerol phosphate <=> Indole + D-Glyceraldehyde 3-phosphate (R02340, EC 4.2.1.20). Catalysed by tryptophan synthase alpha chain: M301_1179; tryptophan synthase beta chain: M301_1178.
  Indole => L-Tryptophan. L-Serine + Indole <=> L-Tryptophan + H2O (R00674, EC 4.2.1.20). Catalysed by tryptophan synthase alpha chain: M301_1179; tryptophan synthase beta chain: M301_1178.

Modules complete in this genome:
  Shikimate pathway, phosphoenolpyruvate + erythrose-4P => chorismate (M00022)
  Tryptophan biosynthesis, chorismate => tryptophan (M00023)
